FAD biosynthesis in Phyllobacterium endophyticum

Class: Cofactor biosynthesis. Proteins placed by automatic annotation (unreviewed entries).

Sub-pathway: FAD from FMN
Step 1 of 1: FAD synthase (EC 2.7.7.2); riboflavin kinase (EC 2.7.1.26). Genes: CU100_05825 (A0A2P7B173)
  FMN + ATP + H(+) = FAD + diphosphate [RHEA:17237]
  riboflavin + ATP = FMN + ADP + H(+) [RHEA:14357]
